A KEGG organism pathway
Organism: Legionella pneumophila Corby (Prokaryotes > Bacteria > other Gammaproteobacteria > Legionella)
The steps and any description are KEGG's general ones. This genome's genes are matched to them by orthology.

Genes
- LPC_0560: hypothetical protein [K08641; EC 3.4.13.22]
- LPC_2029: D-alanyl-D-alanine dipeptidase [K08641; EC 3.4.13.22]
- ddlA (LPC_0529): D-alanine-D-alanine ligase A [K01921; EC 6.3.2.4]
- LPC_2554: hypothetical protein [K01775; EC 5.1.1.1]
- murF (LPC_0523): UDP-N-acetylmuramoylalanyl-D-glutamyl-2,6-diaminopimelate-D-alanyl-D-alanyl ligase [K01929; EC 6.3.2.10]
- mraY (LPC_0524): phospho-N-acetylmuramoyl-pentapeptidetransferase [K01000; EC 2.7.8.13]
- LPC_2487: hypothetical protein [K02563; EC 2.4.1.227]

This pathway is Vancomycin resistance - Legionella pneumophila Corby.
KEGG pathway lpc01502
Class: Human Diseases > Drug resistance: antimicrobial
